Organism: Scleroderma citrinum Foug A. Proteins placed by automatic annotation (unreviewed entries).

Sub-pathway: L-alpha-aminoadipate from 2-oxoglutarate
Step 1 of 5: homocitrate synthase (EC 2.3.3.14). Genes: SCLCIDRAFT_32364 (A0A0C3D9J8), SCLCIDRAFT_15843 (A0A0C3E1F4)
  acetyl-CoA + 2-oxoglutarate + H2O = (2R)-homocitrate + CoA + H(+) [RHEA:12929]
Step 3 of 5: homoaconitate hydratase (EC 4.2.1.36). Genes: SCLCIDRAFT_1213368 (A0A0C3AH74)
  (2R,3S)-homoisocitrate = cis-homoaconitate + H2O [RHEA:15485]

Sub-pathway: L-lysine from L-alpha-aminoadipate (fungal route)
Step 1 of 3: L-aminoadipate-semialdehyde dehydrogenase (EC 1.2.1.31); L-2-aminoadipate reductase (EC 1.2.1.95). Genes: SCLCIDRAFT_1223710 (A0A0C2ZIB5)
  (S)-2-amino-6-oxohexanoate + NADP(+) + H2O = L-2-aminoadipate + NADPH + 2 H(+) [RHEA:12304]
  (S)-2-amino-6-oxohexanoate + NAD(+) + H2O = L-2-aminoadipate + NADH + 2 H(+) [RHEA:12308]
  (S)-2-amino-6-oxohexanoate + AMP + diphosphate + NADP(+) = L-2-aminoadipate + NADPH + ATP + H(+) [RHEA:46936]
Step 3 of 3: saccharopine dehydrogenase (NAD(+), L-lysine-forming) (EC 1.5.1.7). Genes: SCLCIDRAFT_109201 (A0A0C3EFR3)
  L-saccharopine + NAD(+) + H2O = L-lysine + 2-oxoglutarate + NADH + H(+) [RHEA:12440]

Pathway: L-lysine biosynthesis via AAA pathway (amino-acid biosynthesis) in Scleroderma citrinum Foug A.
